Organism: Solimonas fluminis. Proteins placed by automatic annotation (unreviewed entries).

Sub-pathway: UDP from UMP (UMPK route)
Step 1 of 1: UMP kinase (EC 2.7.4.22). Genes: pyrH (C3942_19425, A0A2S5TBQ3)
  UMP + ATP = UDP + ADP [RHEA:24400]

Sub-pathway: CTP from UDP
Step 2 of 2: CTP synthase (glutamine hydrolyzing) (EC 6.3.4.2). Genes: pyrG (C3942_19345, A0A2S5TBU4)
  UTP + L-glutamine + ATP + H2O = CTP + L-glutamate + ADP + phosphate + 2 H(+) [RHEA:26426]
  L-glutamine + H2O = L-glutamate + NH4(+) [RHEA:15889]
  UTP + NH4(+) + ATP = CTP + ADP + phosphate + 2 H(+) [RHEA:16597]

Pathway: CTP biosynthesis via de novo pathway (pyrimidine metabolism) in Solimonas fluminis.
